AMP biosynthesis via de novo pathway in Varroa destructor

Class: Purine metabolism. Proteins placed by automatic annotation (unreviewed entries).

Sub-pathway: AMP from IMP
Step 1 of 2: adenylosuccinate synthase (EC 6.3.4.4). Genes: LOC111253599 (A0A7M7KM15)
  IMP + L-aspartate + GTP = N(6)-(1,2-dicarboxyethyl)-AMP + GDP + phosphate + 2 H(+) [RHEA:15753]
Step 2 of 2: adenylosuccinate lyase (EC 4.3.2.2). Genes: LOC111244128 (A0A7M7J426)
  N(6)-(1,2-dicarboxyethyl)-AMP = fumarate + AMP [RHEA:16853]
  (2S)-2-[5-amino-1-(5-phospho-beta-D-ribosyl)imidazole-4-carboxamido]succinate = 5-amino-1-(5-phospho-beta-D-ribosyl)imidazole-4-carboxamide + fumarate [RHEA:23920]
Step 2 of 2: adenylosuccinate lyase (EC 4.3.2.2). Genes: LOC111244128 (A0A7M7J3Z8)
  (2S)-2-[5-amino-1-(5-phospho-beta-D-ribosyl)imidazole-4-carboxamido]succinate = 5-amino-1-(5-phospho-beta-D-ribosyl)imidazole-4-carboxamide + fumarate [RHEA:23920]
  N(6)-(1,2-dicarboxyethyl)-AMP = fumarate + AMP [RHEA:16853]
